A KEGG organism pathway
Organism: Pseudozyma flocculosa (Eukaryotes > Fungi > Basidiomycetes > Ustilaginomycetes)
Genes are placed on KEGG's reference pathway by orthology. The organism may not use every step.

[Reaction sequence 1 (genes listed for only part of it)]
1) 1-Phosphatidyl-D-myo-inositol => 1-Phosphatidyl-1D-myo-inositol 4-phosphate. ATP + 1-Phosphatidyl-D-myo-inositol <=> ADP + 1-Phosphatidyl-1D-myo-inositol 4-phosphate (R03361, EC 2.7.1.67). Catalysed by phosphatidylinositol 4-kinase A: PFL1_02097; phosphatidylinositol 4-kinase type 2: PFL1_03048; phosphatidylinositol 4-kinase B: PFL1_02811.
2) 1-Phosphatidyl-1D-myo-inositol 4-phosphate => 1-Phosphatidyl-D-myo-inositol 4,5-bisphosphate. ATP + 1-Phosphatidyl-1D-myo-inositol 4-phosphate <=> ADP + 1-Phosphatidyl-D-myo-inositol 4,5-bisphosphate (R03469, EC 2.7.1.68). Catalysed by 1-phosphatidylinositol-4-phosphate 5-kinase: PFL1_06420.
3) 1-Phosphatidyl-D-myo-inositol 4,5-bisphosphate => D-myo-Inositol 1,4,5-trisphosphate. 1-Phosphatidyl-D-myo-inositol 4,5-bisphosphate + H2O <=> D-myo-Inositol 1,4,5-trisphosphate + 1,2-Diacyl-sn-glycerol (R03435, EC 3.1.4.11). Catalysed by phosphatidylinositol phospholipase C, delta: PFL1_05016, PFL1_04643.
4) D-myo-Inositol 1,4,5-trisphosphate => 1D-myo-Inositol 1,3,4,5-tetrakisphosphate. Reaction R03433. No gene is listed for this step.

[Reaction sequence 2 (genes listed for only part of it)]
1) 1D-myo-Inositol 1,3,4-trisphosphate => 1D-myo-Inositol 1,3,4,6-tetrakisphosphate. Reaction R03429. No gene is listed for this step.
2) 1D-myo-Inositol 1,3,4,6-tetrakisphosphate => 1D-myo-Inositol 1,3,4,5,6-pentakisphosphate. ATP + 1D-myo-Inositol 1,3,4,6-tetrakisphosphate <=> ADP + 1D-myo-Inositol 1,3,4,5,6-pentakisphosphate (R03478, EC 2.7.1.140). Catalysed by inositol-polyphosphate multikinase: PFL1_02922.
3) 1D-myo-Inositol 1,3,4,5,6-pentakisphosphate => Phytic acid. Phytic acid + ADP <=> 1D-myo-Inositol 1,3,4,5,6-pentakisphosphate + ATP (R05202, EC 2.7.1.158). Catalysed by inositol-pentakisphosphate 2-kinase: PFL1_01797.

[Further reactions]
- 1D-myo-Inositol 3-phosphate => myo-Inositol. 1D-myo-Inositol 3-phosphate + H2O <=> myo-Inositol + Orthophosphate (R01187, EC 3.1.3.25). Catalysed by myo-inositol-1(or 4)-monophosphatase: PFL1_00210, PFL1_03928.
- 1-Phosphatidyl-D-myo-inositol => Inositol 1-phosphate. 1-Phosphatidyl-D-myo-inositol + H2O <=> Inositol 1-phosphate + 1,2-Diacyl-sn-glycerol (R03332, EC 3.1.4.11, 4.6.1.13). Catalysed by 1-phosphatidylinositol phosphodiesterase: PFL1_04542; phosphatidylinositol phospholipase C, delta: PFL1_05016, PFL1_04643.
- Inositol 1-phosphate => myo-Inositol. Inositol 1-phosphate + H2O <=> myo-Inositol + Orthophosphate (R01185, EC 3.1.3.25). Catalysed by myo-inositol-1(or 4)-monophosphatase: PFL1_00210, PFL1_03928.
- myo-Inositol <=> 2,4,6/3,5-Pentahydroxycyclohexanone. myo-Inositol + NAD+ <=> 2,4,6/3,5-Pentahydroxycyclohexanone + NADH + H+ (R01183, EC 1.1.1.18). Catalysed by myo-inositol 2-dehydrogenase / D-chiro-inositol 1-dehydrogenase: PFL1_02469.
- 3-Oxopropanoate => Acetyl-CoA. 3-Oxopropanoate + CoA + NAD+ <=> Acetyl-CoA + CO2 + NADH + H+ (R00705, EC 1.2.1.18, 1.2.1.27). Catalysed by malonate-semialdehyde dehydrogenase (acetylating) / methylmalonate-semialdehyde dehydrogenase: PFL1_00467.
- 3-Oxopropanoate => Acetyl-CoA. 3-Oxopropanoate + CoA + NADP+ <=> Acetyl-CoA + CO2 + NADPH + H+ (R00706, EC 1.2.1.18). Catalysed by malonate-semialdehyde dehydrogenase (acetylating) / methylmalonate-semialdehyde dehydrogenase: PFL1_00467.
- Glycerone phosphate => D-Glyceraldehyde 3-phosphate. D-Glyceraldehyde 3-phosphate <=> Glycerone phosphate (R01015, EC 5.3.1.1). Catalysed by triosephosphate isomerase (TIM): PFL1_05576.
- myo-Inositol => D-Glucuronate. myo-Inositol + Oxygen <=> D-Glucuronate + H2O (R01184, EC 1.13.99.1). Catalysed by inositol oxygenase: PFL1_00147.
- myo-Inositol => 1-Phosphatidyl-D-myo-inositol. CDP-diacylglycerol + myo-Inositol <=> CMP + 1-Phosphatidyl-D-myo-inositol (R01802, EC 2.7.8.11). Catalysed by CDP-diacylglycerol--inositol 3-phosphatidyltransferase: PFL1_00243.
- 1-Phosphatidyl-D-myo-inositol => 1-Phosphatidyl-1D-myo-inositol 3-phosphate. ATP + 1-Phosphatidyl-D-myo-inositol <=> ADP + 1-Phosphatidyl-1D-myo-inositol 3-phosphate (R03362, EC 2.7.1.137). Catalysed by phosphatidylinositol 3-kinase: PFL1_06221.
- 1-Phosphatidyl-1D-myo-inositol 3-phosphate => 1-Phosphatidyl-D-myo-inositol. 1-Phosphatidyl-1D-myo-inositol 3-phosphate + H2O <=> 1-Phosphatidyl-D-myo-inositol + Orthophosphate (R03363, EC 3.1.3.67). Catalysed by phosphatidylinositol-3,4,5-trisphosphate 3-phosphatase and dual-specificity protein phosphatase PTEN: PFL1_01151.
- Phosphatidylinositol-3,4,5-trisphosphate => 1-Phosphatidyl-D-myo-inositol 4,5-bisphosphate. Phosphatidylinositol-3,4,5-trisphosphate + H2O <=> 1-Phosphatidyl-D-myo-inositol 4,5-bisphosphate + Orthophosphate (R04513, EC 3.1.3.67). Catalysed by phosphatidylinositol-3,4,5-trisphosphate 3-phosphatase and dual-specificity protein phosphatase PTEN: PFL1_01151.
- 1-Phosphatidyl-D-myo-inositol 4,5-bisphosphate => 1-Phosphatidyl-1D-myo-inositol 4-phosphate. 1-Phosphatidyl-D-myo-inositol 4,5-bisphosphate + H2O <=> 1-Phosphatidyl-1D-myo-inositol 4-phosphate + Orthophosphate (R04404, EC 3.1.3.36). Catalysed by inositol polyphosphate 5-phosphatase INPP5B/F: PFL1_02991; synaptojanin: PFL1_02101.
- 1-Phosphatidyl-1D-myo-inositol 3-phosphate => 1-Phosphatidyl-1D-myo-inositol 3,5-bisphosphate. ATP + 1-Phosphatidyl-1D-myo-inositol 3-phosphate <=> ADP + 1-Phosphatidyl-1D-myo-inositol 3,5-bisphosphate (R05802, EC 2.7.1.150). Catalysed by 1-phosphatidylinositol-3-phosphate 5-kinase: PFL1_03288.
- 1-Phosphatidyl-1D-myo-inositol 3,5-bisphosphate => 1-Phosphatidyl-1D-myo-inositol 5-phosphate. 1-Phosphatidyl-1D-myo-inositol 3,5-bisphosphate + H2O <=> 1-Phosphatidyl-1D-myo-inositol 5-phosphate + Orthophosphate (R10928, EC 3.1.3.95). Catalysed by myotubularin-related protein 6/7/8: PFL1_06624.
- Phosphatidylinositol-3,4,5-trisphosphate => 1-Phosphatidyl-1D-myo-inositol 3,4-bisphosphate. Phosphatidylinositol-3,4,5-trisphosphate + H2O <=> 1-Phosphatidyl-1D-myo-inositol 3,4-bisphosphate + Orthophosphate (R09827, EC 3.1.3.36). Catalysed by inositol polyphosphate 5-phosphatase INPP5B/F: PFL1_02991; synaptojanin: PFL1_02101.
- 1-Phosphatidyl-1D-myo-inositol 3,5-bisphosphate => 1-Phosphatidyl-1D-myo-inositol 3-phosphate. 1-Phosphatidyl-1D-myo-inositol 3,5-bisphosphate + H2O <=> 1-Phosphatidyl-1D-myo-inositol 3-phosphate + Orthophosphate (R12124, EC 3.1.3.-). Catalysed by phosphatidylinositol 3,5-bisphosphate 5-phosphatase: PFL1_02703.
- 1-Phosphatidyl-1D-myo-inositol 4-phosphate => 1-Phosphatidyl-D-myo-inositol. 1-Phosphatidyl-1D-myo-inositol 4-phosphate + H2O <=> 1-Phosphatidyl-D-myo-inositol + Orthophosphate (R11680, EC 3.1.3.-). Catalysed by phosphatidylinositol 4-phosphatase: PFL1_00649; phosphatidylinositol 4-phosphatase: PFL1_02863.
- myo-Inositol 4-phosphate => myo-Inositol. myo-Inositol 4-phosphate + H2O <=> myo-Inositol + Orthophosphate (R01186, EC 3.1.3.25). Catalysed by myo-inositol-1(or 4)-monophosphatase: PFL1_00210, PFL1_03928.
- D-myo-Inositol 1,4,5-trisphosphate => 1D-myo-Inositol 1,4,5,6-tetrakisphosphate. ATP + D-myo-Inositol 1,4,5-trisphosphate <=> ADP + 1D-myo-Inositol 1,4,5,6-tetrakisphosphate (R05800, EC 2.7.1.151). Catalysed by inositol-polyphosphate multikinase: PFL1_02922.
- 1D-myo-Inositol 1,4,5,6-tetrakisphosphate => 1D-myo-Inositol 1,3,4,5,6-pentakisphosphate. ATP + 1D-myo-Inositol 1,4,5,6-tetrakisphosphate <=> ADP + 1D-myo-Inositol 1,3,4,5,6-pentakisphosphate (R05801, EC 2.7.1.151). Catalysed by inositol-polyphosphate multikinase: PFL1_02922.
- D-Glucose 6-phosphate <=> 1D-myo-Inositol 3-phosphate (R07324, EC 5.5.1.4). Catalysed by myo-inositol-1-phosphate synthase: PFL1_05101.
- 1D-chiro-Inositol <=> 1-Keto-D-chiro-inositol. 1D-chiro-Inositol + NAD+ <=> 1-Keto-D-chiro-inositol + NADH + H+ (R09951, EC 1.1.1.369). Catalysed by myo-inositol 2-dehydrogenase / D-chiro-inositol 1-dehydrogenase: PFL1_02469.

This pathway is Inositol phosphate metabolism - Pseudozyma flocculosa.
KEGG pathway pfp00562
Class: Metabolism > Carbohydrate metabolism
